# Glycolysis / Gluconeogenesis - Arcanobacterium hippocoleae
KEGG pathway ahx00010
Organism: Arcanobacterium hippocoleae (Prokaryotes > Bacteria > Actinomycetota > Arcanobacterium)
Projected from a reference pathway through KEGG orthologs, so not all of it need apply to this organism.
Only part of this genome's gene assignments is listed here.
Class: Metabolism > Carbohydrate metabolism

Glycolysis is the process of converting glucose into pyruvate and generating small amounts of ATP (energy) and NADH (reducing power). It is a central pathway that produces important precursor metabolites: six-carbon compounds of glucose-6P and fructose-6P and three-carbon compounds of glycerone-P, glyceraldehyde-3P, glycerate-3P, phosphoenolpyruvate, and pyruvate. Acetyl-CoA, another important precursor metabolite, is produced by oxidative decarboxylation of pyruvate. When the enzyme genes of this pathway are examined in completely sequenced genomes, the reaction steps of three-carbon compounds from glycerone-P to pyruvate form a conserved core module, which is found in almost all organisms and which sometimes contains operon structures in bacterial genomes. Gluconeogenesis is a synthesis pathway of glucose from noncarbohydrate precursors. It is essentially a reversal of glycolysis with minor variations of alternative paths.

Gluconeogenesis, oxaloacetate => fructose-6P (module M00003, partly present)
1. Oxaloacetate => Phosphoenolpyruvate. GTP + Oxaloacetate <=> GDP + Phosphoenolpyruvate + CO2 (R00431, EC 4.1.1.32). Catalysed by phosphoenolpyruvate carboxykinase (GTP): RQN30_08995. Alternatively: ITP + Oxaloacetate <=> IDP + Phosphoenolpyruvate + CO2 (R00726, EC 4.1.1.32). Catalysed by phosphoenolpyruvate carboxykinase (GTP): RQN30_08995.
2. Phosphoenolpyruvate <=> 2-Phospho-D-glycerate. 2-Phospho-D-glycerate <=> Phosphoenolpyruvate + H2O (R00658, EC 4.2.1.11). Catalysed by enolase 1/2/3: eno (RQN30_09385).
3. 2-Phospho-D-glycerate <=> 3-Phospho-D-glycerate (R01518, EC 5.4.2.11). Catalysed by 2,3-bisphosphoglycerate-dependent phosphoglycerate mutase: RQN30_01685.
4. 3-Phospho-D-glycerate <=> 3-Phospho-D-glyceroyl phosphate. Reaction R01512.
5. 3-Phospho-D-glyceroyl phosphate <=> D-Glyceraldehyde 3-phosphate. D-Glyceraldehyde 3-phosphate + Orthophosphate + NAD+ <=> 3-Phospho-D-glyceroyl phosphate + NADH + H+ (R01061, EC 1.2.1.12). Catalysed by glyceraldehyde 3-phosphate dehydrogenase (phosphorylating): gap (RQN30_00910).
6. D-Glyceraldehyde 3-phosphate <=> Glycerone phosphate (R01015, EC 5.3.1.1). Catalysed by triosephosphate isomerase (TIM): tpiA (RQN30_00920).
7. Glycerone phosphate + D-Glyceraldehyde 3-phosphate <=> D-Fructose 1,6-bisphosphate. D-Fructose 1,6-bisphosphate <=> Glycerone phosphate + D-Glyceraldehyde 3-phosphate (R01068, EC 4.1.2.13). Catalysed by fructose-bisphosphate aldolase, class II: fbaA (RQN30_05515).
8. D-Fructose 1,6-bisphosphate => D-Fructose 6-phosphate. Reaction R00762.

Further reactions
  alpha-D-Glucose => alpha-D-Glucose 6-phosphate. Polyphosphate + alpha-D-Glucose <=> Polyphosphate + alpha-D-Glucose 6-phosphate (R02189, EC 2.7.1.63). Catalysed by polyphosphate glucokinase: RQN30_00180.
  Pyruvate + Thiamin diphosphate => 2-(alpha-Hydroxyethyl)thiamine diphosphate. Pyruvate + Thiamin diphosphate <=> 2-(alpha-Hydroxyethyl)thiamine diphosphate + CO2 (R00014, EC 1.2.4.1). Catalysed by pyruvate dehydrogenase E1 component: aceE (RQN30_02185).
  2-(alpha-Hydroxyethyl)thiamine diphosphate + Enzyme N6-(lipoyl)lysine <=> [Dihydrolipoyllysine-residue acetyltransferase] S-acetyldihydrolipoyllysine + Thiamin diphosphate (R03270, EC 1.2.4.1). Catalysed by pyruvate dehydrogenase E1 component: aceE.
  [Dihydrolipoyllysine-residue acetyltransferase] S-acetyldihydrolipoyllysine <=> Acetyl-CoA + Enzyme N6-(dihydrolipoyl)lysine. Acetyl-CoA + Enzyme N6-(dihydrolipoyl)lysine <=> CoA + [Dihydrolipoyllysine-residue acetyltransferase] S-acetyldihydrolipoyllysine (R02569, EC 2.3.1.12). Catalysed by pyruvate dehydrogenase E2 component (dihydrolipoyllysine-residue acetyltransferase): sucB (RQN30_01620).
  beta-D-Glucose => beta-D-Glucose 6-phosphate. Polyphosphate + beta-D-Glucose <=> Polyphosphate + beta-D-Glucose 6-phosphate (R02187, EC 2.7.1.63). Catalysed by polyphosphate glucokinase: RQN30_00180.
  D-Fructose 6-phosphate <=> D-Fructose 1,6-bisphosphate. Diphosphate + D-Fructose 6-phosphate <=> Orthophosphate + D-Fructose 1,6-bisphosphate (R00764, EC 2.7.1.90). Catalysed by diphosphate-dependent phosphofructokinase: RQN30_00340.
